Organism: Gordonia aichiensis NBRC 108223. Proteins placed by automatic annotation (unreviewed entries).

Sub-pathway: L-glutamate from L-proline
Step 1 of 2: proline dehydrogenase (EC 1.5.5.2). Genes: GOACH_07_01330 (L7KLL4)
  L-proline + a quinone = (S)-1-pyrroline-5-carboxylate + a quinol + H(+) [RHEA:23784]
Step 2 of 2: L-glutamate gamma-semialdehyde dehydrogenase (EC 1.2.1.88). Genes: GOACH_07_01340 (L7KMB3)
  L-glutamate 5-semialdehyde + NAD(+) + H2O = L-glutamate + NADH + 2 H(+) [RHEA:30235]

Pathway: L-proline degradation into L-glutamate (amino-acid degradation) in Gordonia aichiensis NBRC 108223.
